Pathway: Bacterial secretion system - Hydrogenibacillus sp. N12
KEGG pathway hyi03070
Organism: Hydrogenibacillus sp. N12 (Prokaryotes > Bacteria > Bacilli > Hydrogenibacillus)
The steps and any description are KEGG's general ones. This genome's genes are matched to them by orthology.
Class: Environmental Information Processing > Membrane transport

[Genes]
- secD (K2M58_05095): protein translocase subunit SecD [K12257]
- secE (K2M58_00545): preprotein translocase subunit SecE [K03073]
- secG (K2M58_10925): preprotein translocase subunit SecG [K03075]
- secY (K2M58_00730): preprotein translocase subunit SecY [K03076]
- yajC (K2M58_05070): preprotein translocase subunit YajC [K03210]
- K2M58_12435: YidC/Oxa1 family membrane protein insertase [K03217]
- K2M58_11145: SEC-C domain-containing protein [K03070; EC 7.4.2.8]
- ftsY (K2M58_02640): signal recognition particle-docking protein FtsY [K03110]
- ffh (K2M58_02710): signal recognition particle protein [K03106; EC 3.6.5.4]
- tatA (K2M58_08220): twin-arginine translocase TatA/TatE family subunit [K03116]
- tatA (K2M58_11355): twin-arginine translocase TatA/TatE family subunit [K03116]
- tatC (K2M58_05210): twin-arginine translocase subunit TatC [K03118]
- K2M58_11810: twin-arginine translocase subunit TatC [K03118]
